Organism: Oryza sativa Kitaake
Source: MapMan bin assignment (PLAZA 5.0)

Serine C-palmitoyltransferase complex (12):
OsKitaake01g457200, OsKitaake01g457300, OsKitaake01g457400, OsKitaake02g375200, OsKitaake03g113800, OsKitaake04g198100, OsKitaake07g126200, OsKitaake07g126400, OsKitaake07g126700, OsKitaake07g126800, OsKitaake10g045132, OsKitaake11g145500

Delta-8 desaturase (1):
OsKitaake09g061100

Fatty acid 2-hydroxylase (2):
OsKitaake12g219600, OsKitaake03g362000

Ceramide glucosyltransferase (1):
OsKitaake01g439700

Ceramide kinase (1):
OsKitaake02g273500

Glycosylinositol phosphorylceramide (GIPC) (8):
OsKitaake05g182900, OsKitaake04g197200, OsKitaake01g400900, OsKitaake02g253700, OsKitaake06g274200, OsKitaake05g243400, OsKitaake05g098300, OsKitaake03g293800

Serine C-palmitoyltransferase regulator (3):
OsKitaake07g128500 OsKitaake02g284100 OsKitaake04g228900

Ketosphinganine reductase (1):
OsKitaake02g300200

Sphingobase hydroxylase (5):
OsKitaake01g267700, OsKitaake02g332000, OsKitaake06g087700, OsKitaake06g140800, OsKitaake07g237700

Delta-4 desaturase (1):
OsKitaake02g263200

Ceramide synthase (4):
OsKitaake02g222300 OsKitaake02g318700 OsKitaake03g120600 OsKitaake09g077800

Sphingosine transfer protein (5):
OsKitaake03g311000, OsKitaake03g365100, OsKitaake04g084700, OsKitaake04g085000, OsKitaake08g246500

Sphingoid long-chain base kinase (3):
OsKitaake04g211400 OsKitaake08g033700 OsKitaake10g159500

Sphingoid long-chain base phosphate phosphatase (1):
OsKitaake03g381500

MapMan bin: Lipid metabolism > sphingolipid biosynthesis
Identifier: 5.4
Parent bin: Lipid metabolism
Child terms with annotated genes: Lipid metabolism > sphingolipid biosynthesis > serine C-palmitoyltransferase complex (12); Lipid metabolism > sphingolipid biosynthesis > delta-8 sphingolipid desaturase (SLD) (1); Lipid metabolism > sphingolipid biosynthesis > sphingolipid fatty acid 2-hydroxylase (FAH) (2); Lipid metabolism > sphingolipid biosynthesis > ceramide glucosyltransferase (GCS) (1); Lipid metabolism > sphingolipid biosynthesis > ceramide kinase (1); Lipid metabolism > sphingolipid biosynthesis > glycosylinositol phosphorylceramide (GIPC) biosynthesis (8); Lipid metabolism > sphingolipid biosynthesis > serine C-palmitoyltransferase regulator (ORM) (3); Lipid metabolism > sphingolipid biosynthesis > ketosphinganine reductase (TSC10) (1); Lipid metabolism > sphingolipid biosynthesis > sphingobase hydroxylase (SBH) (5); Lipid metabolism > sphingolipid biosynthesis > delta-4 sphingolipid desaturase (DSD) (1); Lipid metabolism > sphingolipid biosynthesis > ceramide synthase (LOH) (4); Lipid metabolism > sphingolipid biosynthesis > sphingosine transfer protein (5); Lipid metabolism > sphingolipid biosynthesis > sphingoid long-chain base kinase (3); Lipid metabolism > sphingolipid biosynthesis > sphingoid long-chain base phosphate phosphatase (1)
